Cobalamin transport and metabolism - Bordetella holmesii ATCC 51541
KEGG pathway bho04980
Organism: Bordetella holmesii ATCC 51541 (Prokaryotes > Bacteria > Betaproteobacteria > Bordetella)
Genes are placed on KEGG's reference pathway by orthology. The organism may not use every step.
Class: Organismal Systems > Digestive system

Interactions and regulation (reference wiring, genes placed by orthology)
- Key: -> activation, -| inhibition, => induced expression, =| repressed expression, --- binding, -+- dissociation, ..> indirect effect, -/- lost interaction, ... state change.
- D560_1282 [MMAB] -> Cob(II)alamin (binding/association)

Genes
- D560_1282: cob(I)alamin adenosyltransferase, putative [K00798; EC 2.5.1.17]
- metH (D560_1896): methionine synthase [K00548; EC 2.1.1.13]
